Organism: Desulfovibrio psychrotolerans. Proteins placed by automatic annotation (unreviewed entries).

Sub-pathway: L-homoserine from L-aspartate
Step 1 of 3: aspartate kinase (EC 2.7.2.4). Genes: DSM19430T_02570 (A0A7J0BPE2)
  L-aspartate + ATP = 4-phospho-L-aspartate + ADP [RHEA:23776]
Step 2 of 3: aspartate-semialdehyde dehydrogenase (EC 1.2.1.11). Genes: asd (DSM19430T_24900, A0A7J0BVR5)
  L-aspartate 4-semialdehyde + phosphate + NADP(+) = 4-phospho-L-aspartate + NADPH + H(+) [RHEA:24284]
Step 3 of 3: homoserine dehydrogenase (EC 1.1.1.3). Genes: hom (DSM19430T_19160, A0A7J0BVM1)
  L-homoserine + NADP(+) = L-aspartate 4-semialdehyde + NADPH + H(+) [RHEA:15761]

Sub-pathway: L-methionine from L-homocysteine (MetE route)
Step 1 of 1: 5-methyltetrahydropteroyltriglutamate--homocysteine S-methyltransferase (EC 2.1.1.14). Genes: metE (DSM19430T_06220, A0A7J0BQK3)
  5-methyltetrahydropteroyltri-L-glutamate + L-homocysteine = tetrahydropteroyltri-L-glutamate + L-methionine [RHEA:21196]

Sub-pathway: L-methionine from L-homocysteine (MetH route)
Step 1 of 1: methionine synthase (EC 2.1.1.13). Genes: DSM19430T_30690 (A0A7J0BYX6)
  (6S)-5-methyl-5,6,7,8-tetrahydrofolate + L-homocysteine = (6S)-5,6,7,8-tetrahydrofolate + L-methionine [RHEA:11172]

Sub-pathway: O-acetyl-L-homoserine from L-homoserine
Step 1 of 1: homoserine O-acetyltransferase (EC 2.3.1.31). Genes: metX (DSM19430T_16110, A0A7J0BT84)
  L-homoserine + acetyl-CoA = O-acetyl-L-homoserine + CoA [RHEA:13701]

Pathway: L-methionine biosynthesis via de novo pathway (amino-acid biosynthesis) in Desulfovibrio psychrotolerans.
